L-homocysteine biosynthesis in Gellertiella hungarica

Class: Amino-acid biosynthesis. Proteins placed by automatic annotation (unreviewed entries).

Sub-pathway: L-homocysteine from S-adenosyl-L-homocysteine
Step 1 of 1: adenosylhomocysteinase (EC 3.13.2.1). Genes: ahcY (GGR23_004110, A0A7W6J8T2)
  S-adenosyl-L-homocysteine + H2O = L-homocysteine + adenosine [RHEA:21708]
